Organism: Medicago truncatula
Source: MapMan bin assignment (PLAZA 5.0)

Genes assigned to this bin (1):
- Medtr7g114940

MapMan bin: Protein homeostasis > ubiquitin-proteasome system > membrane-associated protein degradation > ER-associated protein degradation (ERAD) > substrate processing > deglycosylating peptide:N-glycanase (PNG1)
Identifier: 19.2.4.2.3.4
Parent bin: Protein homeostasis > ubiquitin-proteasome system > membrane-associated protein degradation > ER-associated protein degradation (ERAD) > substrate processing
